# Vesicle trafficking > Golgi-ER retrograde trafficking > Coat protein I (COPI) coatomer machinery > coat protein complex

Organism: Musa acuminata
Source: MapMan bin assignment (PLAZA 5.0)

Vesicle trafficking > Golgi-ER retrograde trafficking > Coat protein I (COPI) coatomer machinery > coat protein complex > subunit alpha (5):
Ma05_g13390, Ma04_g24120, Ma07_g07040, Ma04_g33520, Ma05_g15280

Vesicle trafficking > Golgi-ER retrograde trafficking > Coat protein I (COPI) coatomer machinery > coat protein complex > subunit beta2 (3):
Ma06_g07020, Ma07_g09660, Ma02_g17620

Vesicle trafficking > Golgi-ER retrograde trafficking > Coat protein I (COPI) coatomer machinery > coat protein complex > subunit epsilon (2):
Ma00_g03810, Ma02_g05060

Vesicle trafficking > Golgi-ER retrograde trafficking > Coat protein I (COPI) coatomer machinery > coat protein complex > cargo adaptor F-subcomplex (10):
Ma03_g20910, Ma03_g27280, Ma04_g04320, Ma06_g05380, Ma07_g15170, Ma07_g15810, Ma07_g28340, Ma08_g05080, Ma09_g01680, Ma10_g23310

Identifier: 22.2.1.1
Parent bin: Vesicle trafficking > Golgi-ER retrograde trafficking > Coat protein I (COPI) coatomer machinery
Child terms with annotated genes: Vesicle trafficking > Golgi-ER retrograde trafficking > Coat protein I (COPI) coatomer machinery > coat protein complex > subunit alpha (5); Vesicle trafficking > Golgi-ER retrograde trafficking > Coat protein I (COPI) coatomer machinery > coat protein complex > subunit beta2 (3); Vesicle trafficking > Golgi-ER retrograde trafficking > Coat protein I (COPI) coatomer machinery > coat protein complex > subunit epsilon (2); Vesicle trafficking > Golgi-ER retrograde trafficking > Coat protein I (COPI) coatomer machinery > coat protein complex > cargo adaptor F-subcomplex (10)
